# Carotenoid biosynthesis - Sandaracinus amylolyticus
KEGG pathway samy00906
Organism: Sandaracinus amylolyticus (Prokaryotes > Bacteria > Myxococcota > Sandaracinus)
Genes are placed on KEGG's reference pathway by orthology. The organism may not use every step.
Class: Metabolism > Metabolism of terpenoids and polyketides

[Lycopene biosynthesis, geranylgeranyl-PP => lycopene (module M00097, complete in this genome)]
1) Geranylgeranyl diphosphate => Prephytoene diphosphate. 2 Geranylgeranyl diphosphate <=> Diphosphate + Prephytoene diphosphate (R02065, EC 2.5.1.32). Catalysed by 15-cis-phytoene synthase: DB32_008578.
2) Prephytoene diphosphate => 15-cis-Phytoene. Prephytoene diphosphate <=> Diphosphate + 15-cis-Phytoene (R04218, EC 2.5.1.32). Catalysed by 15-cis-phytoene synthase: DB32_008578.
3) 15-cis-Phytoene => 15,9'-dicis-Phytofluene. Reaction R09653. No gene is listed for this step.
4) 15,9'-dicis-Phytofluene => 9,15,9'-tricis-zeta-Carotene. Reaction R09654. No gene is listed for this step.
5) 9,15,9'-tricis-zeta-Carotene => 9,9'-dicis-zeta-Carotene. Reaction R09655. No gene is listed for this step.
6) 9,9'-dicis-zeta-Carotene => 7,9,9'-tricis-Neurosporene. Reaction R09656. No gene is listed for this step.
7) 7,9,9'-tricis-Neurosporene => 7,9,7',9'-tetracis-Lycopene. Reaction R09658. No gene is listed for this step.
8) 7,9,7',9'-tetracis-Lycopene => Lycopene. Reaction R07512. No gene is listed for this step.
9) From the product of step 2: 15-cis-Phytoene => all-trans-Phytofluene. 15-cis-Phytoene + Acceptor <=> all-trans-Phytofluene + Reduced acceptor (R09692, EC 1.3.99.28, 1.3.99.29, 1.3.99.31). Catalysed by phytoene desaturase: DB32_008574.
10) all-trans-Phytofluene => all-trans-zeta-Carotene. all-trans-Phytofluene + Acceptor <=> all-trans-zeta-Carotene + Reduced acceptor (R04787, EC 1.3.99.28, 1.3.99.29, 1.3.99.31). Catalysed by phytoene desaturase: DB32_008574.
11) all-trans-zeta-Carotene => all-trans-Neurosporene. all-trans-zeta-Carotene + Reduced acceptor + Oxygen <=> all-trans-Neurosporene + 2 H2O + Acceptor (R04798, EC 1.3.99.26, 1.3.99.28, 1.3.99.31). Catalysed by phytoene desaturase: DB32_008574.
12) all-trans-Neurosporene => Lycopene. all-trans-Neurosporene + Reduced acceptor + Oxygen <=> Lycopene + Acceptor + 2 H2O (R04800, EC 1.3.99.26, 1.3.99.31). Catalysed by phytoene desaturase: DB32_008574.

[Zeaxanthin biosynthesis, lycopene => beta-carotene => zeaxanthin (module M01045, partly present)]
1) Lycopene <=> gamma-Carotene (R05341, EC 5.5.1.19). Catalysed by lycopene beta-cyclase: DB32_005180.
2) gamma-Carotene <=> beta-Carotene (R03824, EC 5.5.1.19). Catalysed by lycopene beta-cyclase: DB32_005180.
3) beta-Carotene => beta-Cryptoxanthin. Reaction R07558. No gene is listed for this step.
4) beta-Cryptoxanthin => Zeaxanthin. Reaction R07559. No gene is listed for this step.

[Further reactions]
* delta-Carotene <=> alpha-Carotene (R06962, EC 5.5.1.19). Catalysed by lycopene beta-cyclase: DB32_005180.
* Prephytoene diphosphate => 15-cis-Phytoene. Prephytoene diphosphate <=> all-trans-Phytoene + Diphosphate (R07270, EC 2.5.1.32). Catalysed by 15-cis-phytoene synthase: DB32_008578.
* all-trans-Neurosporene <=> beta-Zeacarotene (R04801, EC 5.5.1.19). Catalysed by lycopene beta-cyclase: DB32_005180.
* beta-Zeacarotene <=> 7,8-Dihydro-beta-carotene (R07856, EC 5.5.1.19). Catalysed by lycopene beta-cyclase: DB32_005180.
* gamma-Carotene => Chlorobactene. gamma-Carotene + 2 Acceptor <=> Chlorobactene + 2 Reduced acceptor (R07541, EC 1.3.99.39). Catalysed by carotenoid phi-ring synthase / carotenoid chi-ring synthase: DB32_005179, DB32_008580.
* beta-Carotene => beta-Isorenieratene. beta-Carotene + 2 Acceptor <=> beta-Isorenieratene + 2 Reduced acceptor (R07857, EC 1.3.99.39). Catalysed by carotenoid phi-ring synthase / carotenoid chi-ring synthase: DB32_005179, DB32_008580.
* beta-Isorenieratene => Isorenieratene. beta-Isorenieratene + 2 Acceptor <=> Isorenieratene + 2 Reduced acceptor (R07858, EC 1.3.99.39). Catalysed by carotenoid phi-ring synthase / carotenoid chi-ring synthase: DB32_005179, DB32_008580.

[Modules complete in this genome]
* Lycopene biosynthesis, geranylgeranyl-PP => lycopene (M00097)
